MapMan bin: Nutrient uptake > nitrogen assimilation > nitrate assimilation > nitrate reductase
Species: Secale cereale
Database: MapMan bin assignment (PLAZA 5.0)
Identifier: 25.1.3.1
Parent bin: Nutrient uptake > nitrogen assimilation > nitrate assimilation

Genes assigned to this bin (4):
- GWHGASIY023723
- GWHGASIY023727
- GWHGASIY033421
- GWHGASIY022084
